KIFBP
Organism: Homo sapiens
Evidence: text mining, prediction, high-throughput screens or automatic expansion of pathway diagrams; not curated as such by hand
Identifier: Q96EK5
Protein name: KIF-binding protein

Text-mined or predicted regulation:
- SP1 (Transcription factor Sp1) induces transcription of KIFBP [ExTRI; PMID 15215249, 17460244]
- EZH2 (Histone-lysine N-methyltransferase EZH2) induces transcription of KIFBP [ExTRI; PMID 24055345]
- FOSB+JUN complex induces transcription of KIFBP [ExTRI; PMID 17460244]
- FOSB+JUNB complex induces transcription of KIFBP [ExTRI; PMID 17460244]
- FOSB+JUND complex induces transcription of KIFBP [ExTRI; PMID 17460244]
- FOSL1+JUN complex induces transcription of KIFBP [ExTRI; PMID 17460244]
- FOSL1+JUNB complex induces transcription of KIFBP [ExTRI; PMID 17460244]
- FOSL1+JUND complex induces transcription of KIFBP [ExTRI; PMID 17460244]
- FOSL2+JUN complex induces transcription of KIFBP [ExTRI; PMID 17460244]
- FOSL2+JUNB complex induces transcription of KIFBP [ExTRI; PMID 17460244]
- FOSL2+JUND complex induces transcription of KIFBP [ExTRI; PMID 17460244]
- FOS+JUN complex induces transcription of KIFBP [ExTRI; PMID 17460244]
- FOS+JUNB complex induces transcription of KIFBP [ExTRI; PMID 17460244]
- FOS+JUND complex induces transcription of KIFBP [ExTRI; PMID 17460244]
- HR (Lysine-specific demethylase hairless) induces transcription of KIFBP [ExTRI; PMID 18727915]
- JUN complex induces transcription of KIFBP [ExTRI; PMID 17460244]
- JUN (Transcription factor Jun) induces transcription of KIFBP [ExTRI; PMID 2513416]
- JUNB complex induces transcription of KIFBP [ExTRI; PMID 17460244]
- JUNB+JUND complex induces transcription of KIFBP [ExTRI; PMID 17460244]
- JUND complex induces transcription of KIFBP [ExTRI; PMID 17460244]
- JUN+JUNB complex induces transcription of KIFBP [ExTRI; PMID 17460244]
- JUN+JUND complex induces transcription of KIFBP [ExTRI; PMID 17460244]
- SP3 (Transcription factor Sp3) induces transcription of KIFBP [ExTRI; PMID 15215249]
- TP53 (Cellular tumor antigen p53) induces transcription of KIFBP [ExTRI; PMID 21325822]
- Transcription factors without a cited paper, each regulates transcription of KIFBP: CEBPA, CTCF, ESR1, ETS1, FOS, GATA2, HNF4A, RUNX1, TFAP2C, ZNF263 [PAZAR, DoRothEA confidence D]; CXXC4 [ReMap, DoRothEA confidence D]